# Cell division > cell cycle organisation > chromosome segregation > prospindle assembly factor (TPX2)

Organism: Beta vulgaris subsp. vulgaris
Source: MapMan bin assignment (MapMan store resource 534)

Genes assigned to this bin (1):
- bv9_205210_rktd

Identifier: 13.2.3.1
Parent bin: Cell division > cell cycle organisation > chromosome segregation
